Cell cycle organisation > mitosis and meiosis > sister chromatid separation > cohesin establishment > N-acetyltransferase cohesin cofactor (CTF7)
Populus trichocarpa, MapMan bin assignment (PLAZA 5.0)

Identifier: 13.3.4.3.3
Parent bin: Cell cycle organisation > mitosis and meiosis > sister chromatid separation > cohesin establishment

Genes assigned to this bin (1):
- LOC7469952 (protein CHROMOSOME TRANSMISSION FIDELITY 7)
